Alanine, aspartate and glutamate metabolism - Leishmania mexicana
KEGG pathway lmi00250
Organism: Leishmania mexicana (Eukaryotes > Protists > Euglenozoa > Kinetoplasts)
Derived from the reference map by orthology, which does not show that the pathway is active here.
Only part of this genome's gene assignments is listed here.
Class: Metabolism > Amino acid metabolism

Reactions:
Succinate semialdehyde => Succinate. Succinate semialdehyde + NAD+ + H2O <=> Succinate + NADH + H+ (R00713, EC 1.2.1.16). Catalysed by succinate-semialdehyde dehydrogenase / glutarate-semialdehyde dehydrogenase: LMXM_36_1760.
Succinate semialdehyde => Succinate. Succinate semialdehyde + NADP+ + H2O <=> Succinate + NADPH + H+ (R00714, EC 1.2.1.16, 1.2.1.79). Catalysed by succinate-semialdehyde dehydrogenase / glutarate-semialdehyde dehydrogenase: LMXM_36_1760.
L-Glutamate <=> Ammonia + 2-Oxoglutarate. L-Glutamate + NAD+ + H2O <=> 2-Oxoglutarate + Ammonia + NADH + H+ (R00243, EC 1.4.1.2). Catalysed by glutamate dehydrogenase: LMXM_15_1010.
L-Glutamate <=> Ammonia + 2-Oxoglutarate. L-Glutamate + NADP+ + H2O <=> 2-Oxoglutarate + Ammonia + NADPH + H+ (R00248, EC 1.4.1.4). Catalysed by glutamate dehydrogenase (NADP+): LMXM_28_2910.
L-Glutamate => L-Glutamine. ATP + L-Glutamate + Ammonia <=> ADP + Orthophosphate + L-Glutamine (R00253, EC 6.3.1.2). Catalysed by glutamine synthetase: LMXM_06_0370.
L-Glutamine => Ammonia + L-Glutamate. L-Glutamine + H2O <=> L-Glutamate + Ammonia (R00256, EC 6.3.5.5). Catalysed by carbamoyl-phosphate synthase: LMXM_16_0590.
L-Glutamine => Carbamoyl phosphate. 2 ATP + L-Glutamine + HCO3- + H2O <=> 2 ADP + Orthophosphate + L-Glutamate + Carbamoyl phosphate (R00575, EC 6.3.5.5). Catalysed by carbamoyl-phosphate synthase: LMXM_16_0590.
2-Oxoglutaramate => 2-Oxoglutarate. 2-Oxoglutaramate + H2O <=> 2-Oxoglutarate + Ammonia (R00269, EC 3.5.1.3). Catalysed by omega-amidase: LMXM_26_2280.
L-Glutamine => D-Glucosamine 6-phosphate. L-Glutamine + D-Fructose 6-phosphate <=> L-Glutamate + D-Glucosamine 6-phosphate (R00768, EC 2.6.1.16). Catalysed by glutamine---fructose-6-phosphate transaminase (isomerizing): LMXM_06_0950.
(S)-1-Pyrroline-5-carboxylate <=> L-Glutamate. (S)-1-Pyrroline-5-carboxylate + NAD+ + 2 H2O <=> L-Glutamate + NADH + H+ (R00707, EC 1.2.1.88). Catalysed by 1-pyrroline-5-carboxylate dehydrogenase: LMXM_03_0200.
(S)-1-Pyrroline-5-carboxylate <=> L-Glutamate. (S)-1-Pyrroline-5-carboxylate + NADP+ + 2 H2O <=> L-Glutamate + NADPH + H+ (R00708, EC 1.2.1.88). Catalysed by 1-pyrroline-5-carboxylate dehydrogenase: LMXM_03_0200.
L-Alanine <=> Pyruvate. L-Alanine + 2-Oxoglutarate <=> Pyruvate + L-Glutamate (R00258, EC 2.6.1.2). Catalysed by alanine transaminase: LMXM_12_0630.
2-Oxosuccinamate => Oxaloacetate. 2-Oxosuccinamate + H2O <=> Oxaloacetate + Ammonia (R00348, EC 3.5.1.3). Catalysed by omega-amidase: LMXM_26_2280.
L-Aspartate <=> Oxaloacetate. L-Aspartate + 2-Oxoglutarate <=> Oxaloacetate + L-Glutamate (R00355, EC 2.6.1.1). Catalysed by aspartate aminotransferase, cytoplasmic: LMXM_34_0820; aspartate aminotransferase, mitochondrial: LMXM_24_0370.
L-Aspartate => L-Asparagine. ATP + L-Aspartate + Ammonia <=> AMP + Diphosphate + L-Asparagine (R00483, EC 6.3.1.1). Catalysed by aspartate--ammonia ligase: LMXM_26_0830.
L-Asparagine => L-Aspartate. L-Asparagine + H2O <=> L-Aspartate + Ammonia (R00485, EC 3.5.1.1). Catalysed by L-asparaginase: LMXM_15_0390, LMXM_36_4430.
L-Aspartate => N6-(1,2-Dicarboxyethyl)-AMP. GTP + IMP + L-Aspartate <=> GDP + Orthophosphate + N6-(1,2-Dicarboxyethyl)-AMP (R01135, EC 6.3.4.4). Catalysed by adenylosuccinate synthase: LMXM_13_1190.
N6-(1,2-Dicarboxyethyl)-AMP => Fumarate. N6-(1,2-Dicarboxyethyl)-AMP <=> Fumarate + AMP (R01083, EC 4.3.2.2). Catalysed by adenylosuccinate lyase: LMXM_04_0460.
L-Aspartate => N-Carbamoyl-L-aspartate. Carbamoyl phosphate + L-Aspartate <=> Orthophosphate + N-Carbamoyl-L-aspartate (R01397, EC 2.1.3.2). Catalysed by aspartate carbamoyltransferase catalytic subunit: LMXM_16_0540.
L-Aspartate => N-(L-Arginino)succinate. ATP + L-Citrulline + L-Aspartate <=> AMP + Diphosphate + N-(L-Arginino)succinate (R01954, EC 6.3.4.5). Catalysed by argininosuccinate synthase: LMXM_23_0260.
